Organism: Rattus norvegicus (translated from human by orthology)

Regulation collected from pathway and interaction resources:
1. Herc2 inhibits [this gene product] [HINT, SIGNOR; PMID 19615732, 25355518, 29426014, 25326330]
2. Atr activates (majority of sources) or inhibits [this gene product] [SIGNOR; PMID 25355518]
3. Prkaca inhibits [this gene product] [PhosphoSite, SIGNOR, iPTMnet; PMID 25666616]
4. Foxp3 regulates transcription of [this gene product] [HTRIdb; PMID 20554955]
5. Binding partners, no direction known: A6I352 [HuRI, IntAct; PMID 25416956, 32296183]; Apba2 [HINT, HuRI; PMID 19615732, 33961781]; Bend7 [HuRI, IntAct; PMID 25416956, 32296183]; Mdfi [HuRI, IntAct; PMID 25416956, 32296183]; Ubc [BioGRID, HINT; PMID 31278784, 29576527]; Vapa [HINT, HuRI, InnateDB, IntAct; PMID 19615732, 33961781, 32296183]; Vapb [HINT, HuRI, IntAct; PMID 19615732, 33961781, 31515488, 32296183]

Target: A6JU13
Identifier: A6JU13